superpathway of geranylgeranyl diphosphate biosynthesis II (via MEP)

Organism: Corchorus capsularis
Source: CcapsularisCyc enzyme list, placed on PMN pathways by enzyme name (computationally predicted pathway/genome database)

Reaction steps:
[trans, trans-farnesyl diphosphate biosynthesis]
1. prenyl diphosphate <=> 3-methylbut-3-en-1-yl diphosphate (EC 5.3.3.2; IPPISOM-RXN)
   enzyme: isopentenyl-diphosphate Delta-isomerase, encoded by CCACVL1_11438, CCACVL1_14717
2. prenyl diphosphate + 3-methylbut-3-en-1-yl diphosphate => geranyl diphosphate + diphosphate (EC 2.5.1.1; GPPSYN-RXN)
   enzyme: geranyl diphosphate synthase, encoded by CCACVL1_02021, CCACVL1_26228, CCACVL1_18958
3. geranyl diphosphate + 3-methylbut-3-en-1-yl diphosphate => (2E,6E)-farnesyl diphosphate + diphosphate (EC 2.5.1.10; FPPSYN-RXN)
   enzyme: farnesyl diphosphate synthase, encoded by CCACVL1_02021, CCACVL1_11184, CCACVL1_26228, CCACVL1_03580
   follows step 1
[geranylgeranyl diphosphate biosynthesis]
4. (2E,6E)-farnesyl diphosphate + 3-methylbut-3-en-1-yl diphosphate => geranylgeranyl diphosphate + diphosphate (EC 2.5.1.29; FARNESYLTRANSTRANSFERASE-RXN)
   enzyme: geranylgeranyl diphosphate synthase, encoded by CCACVL1_27223, CCACVL1_16562, CCACVL1_27222, CCACVL1_26228, CCACVL1_11389, CCACVL1_13216
[methylerythritol phosphate pathway I]
5. H+ + pyruvate + D-glyceraldehyde 3-phosphate => 1-deoxy-D-xylulose 5-phosphate + CO2 (EC 2.2.1.7; DXS-RXN)
   enzyme: 1-deoxy-D-xylulose-5-phosphate synthase, encoded by CCACVL1_28379, CCACVL1_29813, CCACVL1_04691, CCACVL1_26645, CCACVL1_11873
6. 1-deoxy-D-xylulose 5-phosphate + NADPH + H+ => 2-C-methyl-D-erythritol 4-phosphate + NADP+ (EC 1.1.1.267; DXPREDISOM-RXN)
   enzyme: 1-deoxy-D-xylulose 5-phosphate reductoisomerase, encoded by CCACVL1_29813, CCACVL1_12407
7. H+ + 2-C-methyl-D-erythritol 4-phosphate + CTP => 4-(cytidine 5'-diphospho)-2-C-methyl-D-erythritol + diphosphate (EC 2.7.7.60; 2.7.7.60-RXN)
   enzyme: 2-C-methyl-D-erythritol 4-phosphate cytidylyltransferase, encoded by CCACVL1_15889
8. 4-(cytidine 5'-diphospho)-2-C-methyl-D-erythritol + ATP => H+ + 2-phospho-4-(cytidine 5'-diphospho)-2-C-methyl-D-erythritol + ADP (EC 2.7.1.148; 2.7.1.148-RXN)
   enzyme: 4-(cytidine 5'-diphospho)-2-C-methyl-D-erythritol kinase, encoded by CCACVL1_29967
9. 2-phospho-4-(cytidine 5'-diphospho)-2-C-methyl-D-erythritol => 2-C-methyl-D-erythritol-2,4-cyclodiphosphate + CMP (EC 4.6.1.12; RXN0-302)
   enzyme: 2-C-methyl-D-erythritol 2,4-cyclodiphosphate synthase, encoded by CCACVL1_13557
10. 2-C-methyl-D-erythritol-2,4-cyclodiphosphate + a reduced flavodoxin => (E)-4-hydroxy-3-methylbut-2-en-1-yl diphosphate + an oxidized flavodoxin + H2O + H+ (EC 1.17.7.3; RXN-15878)
   no enzyme is linked to this step in the database
11. (E)-4-hydroxy-3-methylbut-2-en-1-yl diphosphate + 2 reduced ferredoxin [iron-sulfur] cluster + 2 H+ => 3-methylbut-3-en-1-yl diphosphate + 2 oxidized ferredoxin [iron-sulfur] cluster + H2O (EC 1.17.7.4; ISPH2-RXN)
   enzyme: isopentenyl-diphosphate:NAD(P)+ oxidoreductase, encoded by CCACVL1_17135
12. (E)-4-hydroxy-3-methylbut-2-en-1-yl diphosphate + 2 reduced ferredoxin [iron-sulfur] cluster + 2 H+ => prenyl diphosphate + 2 oxidized ferredoxin [iron-sulfur] cluster + H2O (EC 1.17.7.4; RXN0-884)
   enzyme: dimethylallyl-diphosphate:NAD(P)+ oxidoreductase, encoded by CCACVL1_17135
   follows step 10

Genes (22): CCACVL1_11438, CCACVL1_14717, CCACVL1_02021, CCACVL1_26228, CCACVL1_18958, CCACVL1_11184, CCACVL1_03580, CCACVL1_27223, CCACVL1_16562, CCACVL1_27222, CCACVL1_11389, CCACVL1_13216, CCACVL1_28379, CCACVL1_29813, CCACVL1_04691, CCACVL1_26645, CCACVL1_11873, CCACVL1_12407, CCACVL1_15889, CCACVL1_29967, CCACVL1_13557, CCACVL1_17135

Identifier: PWY-5121
Synonyms: GGPP biosynthesis II (plastidic)
Pathway class: Diterpenoid Biosynthesis; Geranylgeranyl Diphosphate Biosynthesis
Sub-pathways: geranylgeranyl diphosphate biosynthesis; trans, trans-farnesyl diphosphate biosynthesis; methylerythritol phosphate pathway I
Evidence in the reference record: computational

Summary (from the reference record of this pathway):
Geranylgeranyl diphosphate (also known as geranylgeranyl pyrophosphate, or GGPP) is a crucial compound involved in the biosynthesis of a number of classes of metabolites and geranylgeranyl diphosphate is also used in posttranslational modifications of proteins (geranylgeranylation) which is important for membrane adhesion as well as the function of some proteins [PMID 11500541, 16183844]. In Arabidopsis, GGPP can be made in the cytosol, via mevalonate (shown in superpathway of geranylgeranyldiphosphate biosynthesis I (via mevalonate)) or in the plastid, via MEP, (depicted in this pathway). The GGPP made in these different locations has different fates. In plants, cytosolic GGPP is mainly used in the geranylgeranylation of proteins [PMID 12427975]. The GGPP synthesized in the plastids is an intermediate in the biosynthesis of essentail compounds such as chlorophylls, carotenoids, tocopherols, plastoquinones, and gibberellins [PMID 12427975], as well as a variety of secondary metabolites. GGPP may be synthesized from (2E,6E)-farnesyl diphosphate either by dedicated enzymes, such as the farnesyltranstransferase of Saccharomyces cerevisiae S288C, or by the action of polyprenyl transferases such as the solanesyl diphosphate synthase from Rhodobacter capsulatus or octaprenyl diphosphate synthase from Escherichia coli K12. It should be noted that the building blocks for (2E,6E)-farnesyl diphosphate are synthesized in different organisms by different pathways. While most eukaryotes and some bacteria use the mevalonate pathway I, most bacteria, as well as green algae utilize the methylerythritol phosphate pathway I (as described in the two superpathways superpathway of geranylgeranyldiphosphate biosynthesis I (via mevalonate) and superpathway of geranylgeranyl diphosphate biosynthesis II (via MEP)).
